One subsystem of AGORA2 Bacillus cereus subsp cytotoxis NVH 391 98, a genome-scale metabolic model of Bacillus cereus subsp cytotoxis NVH 391 98, version 2.01: 13 reactions and 14 genes.

reaction | equation | compartment | EC | gene rule | PMID
3,4-Dihydroxy-2-butanone-4-phosphate synthase | D-ribulose 5-phosphate(2-) → 3,4-dihydroxy-2-butanone 4-phosphate + Formate + H+ | cytosol | 4.1.99.12 | 315749.4.2876_6.peg | -
riboflavin synthase | 4-(1-D-Ribitylamino)-5-aminouracil + 3,4-dihydroxy-2-butanone 4-phosphate → 6,7-Dimethyl-8-(1-D-ribityl)lumazine + 2 H2O + phosphate | cytosol | 2.5.1.9 | 315749.4.2877_8.peg | -
riboflavin synthase | 2 6,7-Dimethyl-8-(1-D-ribityl)lumazine → 4-(1-D-Ribitylamino)-5-aminouracil + Riboflavin | cytosol | 2.5.1.9 | 315749.4.2875_10.peg | -
Riboflavin Kinase | ATP + Riboflavin → ADP + FMN + H+ | cytosol | 2.7.1.26 | 315749.4."2526_17_19.peg or 315749.4.994_17_19".peg | -
FMN Adenylyltransferase | ATP + FMN + H+ → FAD + Diphosphate | cytosol | 2.7.7.2 | 315749.4."2526_17_19.peg or 315749.4.994_17_19".peg | -
diaminohydroxyphosphoribosylaminopryrimidine deaminase (25drapp) | 2,5-Diamino-6-(ribosylamino)-4-(3H)-pyrimidinone 5-phosphate + H2O + H+ → 5-Amino-6-(5-phosphoribosylamino)uracil + Ammonium | cytosol | 3.5.4.26 | 315749.4.2874_2_5.peg | -
5-amino-6-(5-phosphoribosylamino)uracil reductase | 5-Amino-6-(5-phosphoribosylamino)uracil + H+ + NADPH → 5-Amino-6-(5-phosphoribitylamino)uracil + NADP+ | cytosol | 1.1.1.193 | 315749.4.2874_2_5.peg | -
pyrimidine phosphatase | 5-Amino-6-(5-phosphoribitylamino)uracil + H2O → 4-(1-D-Ribitylamino)-5-aminouracil + phosphate | cytosol | 3.1.3.- | - | -
Ferroxidase | 4 Fe2+ + 4 H+ + O2 → 4 Fe3+ + 2 H2O | cytosol | 1.16.3.1 | BCER98_RS07960 or BCER98_RS18320 | -
GTP cyclohydrolase II | GTP + 3 H2O → 2,5-Diamino-6-hydroxy-4-(5-phosphoribosylamino)-pyrimidine + Formate + 2 H+ + Diphosphate | cytosol | 3.5.4.25 | 315749.4.2876_6.peg | -
diaminohydroxyphosphoribosylaminopyrimidine deaminase | 2,5-Diamino-6-hydroxy-4-(5-phosphoribosylamino)-pyrimidine + H2O + H+ → 5-Amino-6-(5-phosphoribosylamino)uracil + Ammonium | cytosol | 3.5.4.26 | ribD and ribD | -
GTP diphosphokinase | ATP + GTP → AMP + Guanosine 3-diphosphate 5-triphosphate + H+ | cytosol | 2.7.6.5 | relA or (BCER98_RS15470 or BCER98_RS15470 or BCER98_RS05025 or BCER98_RS05025 or relA) | -
5-Nucleotidase (dTMP) | H2O + NMN → phosphate + N-Ribosylnicotinamide | cytosol | 3.1.3.35, 3.1.3.5, 3.1.3.89 | BCER98_RS14160 or BCER98_RS06255 | -

Genes: 315749.4.2874_2_5.peg, 315749.4.2876_6.peg, ribD, BCER98_RS07960, BCER98_RS18320, 315749.4."2526_17_19.peg, 315749.4.994_17_19".peg, relA, BCER98_RS15470, BCER98_RS05025, BCER98_RS14160, BCER98_RS06255, 315749.4.2877_8.peg, 315749.4.2875_10.peg

Subsystem: Vitamin B2 metabolism